Organism: Takifugu bimaculatus. Proteins placed by automatic annotation (unreviewed entries).

Sub-pathway: (N(omega)-L-arginino)succinate from L-aspartate and L-citrulline
Step 1 of 1: argininosuccinate synthase (EC 6.3.4.5). Genes: fugu_019029 (A0A4Z2BJS5)
  L-citrulline + L-aspartate + ATP = 2-(N(omega)-L-arginino)succinate + AMP + diphosphate + H(+) [RHEA:10932]

Sub-pathway: L-ornithine and urea from L-arginine
Step 1 of 1: arginase (EC 3.5.3.1). Genes: fugu_017108 (A0A4Z2BUX2), fugu_000437 (A0A4Z2CGP8)
  L-arginine + H2O = urea + L-ornithine [RHEA:20569]

Pathway: urea cycle (nitrogen metabolism) in Takifugu bimaculatus.
